Organism: Tistlia consotensis USBA 355. Proteins placed by automatic annotation (unreviewed entries).

Sub-pathway: 2-hydroxy-3-oxosuccinate from L-tartrate
Step 1 of 1: tartrate decarboxylase (EC 4.1.1.73); D-malate dehydrogenase (decarboxylating) (EC 1.1.1.83); tartrate dehydrogenase (EC 1.1.1.93). Genes: SAMN05428998_10736 (A0A1Y6BUA1)
  (2R,3R)-tartrate + H(+) = (R)-glycerate + CO2 [RHEA:13317]
  (R)-malate + NAD(+) = pyruvate + CO2 + NADH [RHEA:18365]
  (2R,3S)-tartrate + NAD(+) = 2-hydroxy-3-oxosuccinate + NADH + H(+) [RHEA:16457]
  tartrate + NAD(+) = 2-hydroxy-3-oxosuccinate + NADH + H(+) [RHEA:18853]
  (2R,3R)-tartrate + NAD(+) = 2-hydroxy-3-oxosuccinate + NADH + H(+) [RHEA:15209]
Step 1 of 1: tartrate dehydrogenase (EC 1.1.1.93); D-malate dehydrogenase (decarboxylating) (EC 1.1.1.83); tartrate decarboxylase (EC 4.1.1.73). Genes: SAMN05428998_12528 (A0A1Y6CGI8)
  (2R,3R)-tartrate + NAD(+) = 2-hydroxy-3-oxosuccinate + NADH + H(+) [RHEA:15209]
  (2R,3S)-tartrate + NAD(+) = 2-hydroxy-3-oxosuccinate + NADH + H(+) [RHEA:16457]
  (R)-malate + NAD(+) = pyruvate + CO2 + NADH [RHEA:18365]
  tartrate + NAD(+) = 2-hydroxy-3-oxosuccinate + NADH + H(+) [RHEA:18853]
  (2R,3R)-tartrate + H(+) = (R)-glycerate + CO2 [RHEA:13317]

Pathway: tartrate degradation (carbohydrate acid metabolism) in Tistlia consotensis USBA 355.
